# Cytoskeleton organisation > microtubular network > Kinesin microtubule-based motor protein activities > motor protein (Kinesin-10)

Organism: Marchantia polymorpha
Source: MapMan bin assignment (MapMan store resource 538)

Genes assigned to this bin (2):
- mapoly0051s0002
- mapoly0065s0078

Identifier: 20.1.3.9
Parent bin: Cytoskeleton organisation > microtubular network > Kinesin microtubule-based motor protein activities
